Butanoate metabolism in Raoultibacter timonensis
Subsystem of 1907662.33 (emmamglass/ProbioticsAndWomensHealth), a genome-scale metabolic model of Raoultibacter timonensis. It holds 5 reactions and 5 genes.
The model file names no subsystems; reactions are grouped by the subsystem or pathway that their identifiers have in BiGG, VMH, KEGG or MetaCyc, so a group may be only a fragment of its pathway.
Gene identifiers with a prefix, such as aym:YM304_24640, appear to be sequence matches in KEGG and can belong to other species.

1. (S,S)-Butane-2,3-diol:NAD+ oxidoreductase (rxn01686_c), EC 1.1.1.76
   (S,S)-2,3-Butanediol + NAD ⇌ NADH + H+ + ACTN  (cytosol)
   Genes: aym:YM304_24640

2. Acetoin:NAD+ oxidoreductase (rxn01685_c), EC 1.1.1.-, 1.1.1.304, 1.1.1.5
   ACTN + NAD ⇌ DTYL + NADH + H+  (cytosol)
   Genes: aym:YM304_24640

3. rxn02527 (rxn02527_c), EC 1.1.1.-
   Butanal + NADH + H+ ⇌ n-Butanol + NAD  (cytosol)
   Genes: salq:SYNTR_1647 or str:Sterm_1511

4. ENZRXN-201-RXN (rxn19673_c), EC 1.1.1.-
   NADPH + H+ + Butanal ⇌ NADP + n-Butanol  (cytosol)
   Genes: salq:SYNTR_1647 or str:Sterm_1511

5. RXN-8889 (rxn25216_c), EC 2.8.3.-
   4-Hydroxybutanoate + Acetyl-CoA ⇌ 4-Hydroxybutyryl-CoA + Acetate  (cytosol)
   Genes: arf:AR1Y2_2846 or med:MELS_0437

Genes: aym:YM304_24640, salq:SYNTR_1647, str:Sterm_1511, arf:AR1Y2_2846, med:MELS_0437